Glycolysis / Gluconeogenesis in unclassified Clostridiales 5 (metagenomic species pangenome msp_1136)
Subsystem of Gut microbiome atlas model msp_1136, a genome-scale metabolic model of unclassified Clostridiales 5 (metagenomic species pangenome msp_1136). It holds 16 reactions.
The model file names no subsystems; reactions are grouped by the subsystem or pathway that their identifiers have in BiGG, VMH, KEGG or MetaCyc, so a group may be only a fragment of its pathway.

- ATP + Oxaloacetate + H+ -> ADP + CO2 + Phosphoenolpyruvate in the cytosol. ATP:oxaloacetate carboxy-lyase (transphosphorylating) (EC 4.1.1.49), no gene assigned.
- 2-Phospho-D-glycerate <-> H2O + Phosphoenolpyruvate in the cytosol. 2-Phospho-D-glycerate hydro-lyase (EC 4.2.1.11), no gene assigned.
- NADP + Ethanol <-> NADPH + H+ + Acetaldehyde in the cytosol. Ethanol:NADP+ oxidoreductase (EC 1.1.1.2, 1.1.1.71), no gene assigned.
- H2O + NAD + Acetaldehyde -> NADH + Acetate + 2 H+ in the cytosol. Acetaldehyde:NAD+ oxidoreductase (EC 1.2.1.3, 1.2.1.5), no gene assigned.
- NAD + Ethanol <-> NADH + H+ + Acetaldehyde in the cytosol. Ethanol:NAD+ oxidoreductase (EC 1.1.1.1, 1.1.1.71), no gene assigned.
- Glucose-1-phosphate <-> D-glucose-6-phosphate in the cytosol. alpha-D-Glucose 1-phosphate 1,6-phosphomutase (EC 5.4.2.2, 5.4.2.5), no gene assigned.
- D-glucose-6-phosphate <-> beta-D-Glucose 6-phosphate in the cytosol. alpha-D-Glucose 6-phosphate ketol-isomerase (EC 5.1.3.15, 5.3.1.9), no gene assigned.
- beta-D-Glucose 6-phosphate <-> D-fructose-6-phosphate in the cytosol. beta-D-Glucose 6-phosphate ketol-isomerase (EC 5.3.1.9), no gene assigned.
- Glyceraldehyde3-phosphate <-> Glycerone-phosphate in the cytosol. D-Glyceraldehyde-3-phosphate ketol-isomerase (EC 5.3.1.1), no gene assigned.
- H2O + NADP + Glyceraldehyde3-phosphate -> NADPH + 2 H+ + 3-Phosphoglycerate in the cytosol. D-glyceraldehyde 3-phosphate:NADP+ oxidoreductase (EC 1.2.1.9), no gene assigned.
- 2-Phospho-D-glycerate <-> 3-Phosphoglycerate in the cytosol. 2-Phospho-D-glycerate 2,3-phosphomutase (EC 5.4.2.1, 5.4.2.4), no gene assigned.
- NAD + Phosphate + Glyceraldehyde3-phosphate <-> NADH + 1,3-Bisphospho-D-glycerate in the cytosol. D-Glyceraldehyde-3-phosphate:NAD+ oxidoreductase(phosphorylating) (EC 1.2.1.12, 1.2.1.13, 1.2.1.59), no gene assigned.
- ADP + 1,3-Bisphospho-D-glycerate -> ATP + H+ + 3-Phosphoglycerate in the cytosol. ATP:3-phospho-D-glycerate 1-phosphotransferase (EC 2.7.2.3), no gene assigned.
- ATP + beta-D-Glucose -> ADP + beta-D-Glucose 6-phosphate in the cytosol. ATP:D-glucose 6-phosphotransferase (EC 2.7.1.1, 2.7.1.2), no gene assigned.
- CoA + Pyruvate + 2 Oxidizedferredoxin -> CO2 + Acetyl-CoA + 2 H+ + 2 Reducedferredoxin in the cytosol. pyruvate:ferredoxin 2-oxidoreductase (CoA-acetylating) (EC 1.2.7.1), no gene assigned.
- Acetyl-CoA + Dihydrolipoamide <-> CoA + S-Acetyldihydrolipoamide in the cytosol. acetyl-CoA:enzyme N6-(dihydrolipoyl)lysine S-acetyltransferase (EC 2.3.1.12), no gene assigned.